Aminobenzoate degradation in Ruegeria sp. (strain TM1040)
Subsystem of Path2Models BMID000000140659, a genome-scale metabolic model of Ruegeria sp. (strain TM1040). It holds 12 reactions and 18 genes.
The model assigns no subsystems; reactions are grouped by the KEGG pathway of their KEGG reaction, so a group may be only a fragment of its pathway. Arrows are two-way because the pipeline did not curate directions.

- H2O + crotonoyl-CoA(4-) <=> (S)-3-hydroxybutanoyl-CoA(4-) in the intracellular. (S)-3-Hydroxybutanoyl-CoA hydro-lyase (EC 4.2.1.-, 4.2.1.116, 4.2.1.17, 4.2.1.55), encoded by TM1040_1562 or TM1040_3030 or MetaCyc_GHCT_447_MONOMER or MetaCyc_GHCT_1120_MONOMER or MetaCyc_GHCT_1235_MONOMER or MetaCyc_GHCT_1460_MONOMER or MetaCyc_GHCT_2681_MONOMER.
- CoA + 3-hydroxy-5- oxohexanoyl-CoA <=> acetyl-CoA(4-) + (S)-3-hydroxybutanoyl-CoA(4-) in the intracellular. R07833 (EC 2.3.1.-), encoded by TM1040_3705.
- H2O + an oxidized flavoprotein + paraoxon + sulfur <=> a reduced flavoprotein + parathion + dioxygen in the intracellular. Parathion,reduced-flavoprotein:oxygen oxidoreductase (EC 1.14.14.1), encoded by TM1040_1816.
- H2O + 2 NAD(+) + 2-Amino-5-oxo-cyclohex-1-enecarboxy-CoA <=> H(+) + 2 NADH(2-) + anthraniloyl-CoA(4-) + dioxygen in the intracellular. anthranilyl-CoA,NADH:oxygen oxidoreductase (de-aromatizing) (EC 1.14.13.40), encoded by TM1040_2243.
- H2O + 2 NADP(+) + 2-Amino-5-oxo-cyclohex-1-enecarboxy-CoA <=> H(+) + anthraniloyl-CoA(4-) + dioxygen + 2 NADPH in the intracellular. anthranilyl-CoA,NADH:oxygen oxidoreductase (de-aromatizing) (EC 1.14.13.40), encoded by TM1040_2243.
- diphosphate(3-) + anthraniloyl-CoA(4-) + AMP <=> CoA + anthranilate + ATP in the intracellular. Anthranilate:CoA ligase (AMP-forming) (EC 6.2.1.32), encoded by TM1040_2238.
- 3 H(+) + NADH(2-) + anthranilate + dioxygen <=> CO(2) + NH4(+) + catechol + NAD(+) in the intracellular. Anthranilate,NADH:oxygen oxidoreductase (1,2-hydroxylating, deaminating, decarboxylating) (EC 1.14.12.1), encoded by TM1040_2471.
- 3 H(+) + anthranilate + dioxygen + NADPH <=> CO(2) + NH4(+) + catechol + NADP(+) in the intracellular. Anthranilate,NADPH:oxygen oxidoreductase (1,2-hydroxylating, deaminating, decarboxylating) (EC 1.14.12.1), encoded by TM1040_2471.
- H2O + benzamide <=> NH4(+) + benzoate in the intracellular. Acylamide aminohydrolase (EC 3.5.1.13, 3.5.1.4, 3.5.5.1), encoded by TM1040_0870 or TM1040_1577.
- H2O + benzonitrile <=> benzamide in the intracellular. benzamide hydro-lyase (EC 4.2.1.84), encoded by TM1040_1971 or TM1040_1972.
- diphosphate(3-) + AMP + 4-hydroxybenzoyl-CoA(4-) <=> CoA + 4-hydroxybenzoate + ATP in the intracellular. 4-Hydroxybenzoate:CoA ligase (AMP-forming) (EC 6.2.1.27), encoded by TM1040_2232.
- H2O + 4-sulfomuconolactone <=> H(+) + maleylacetate + HSO(3)(-) in the intracellular. R05420 (EC 3.1.1.-, 3.1.1.92), encoded by TM1040_2601.